UDP-alpha-D-glucuronate biosynthesis in Algibacter pectinivorans

Class: Nucleotide-sugar biosynthesis. Proteins placed by automatic annotation (unreviewed entries).

Sub-pathway: UDP-alpha-D-glucuronate from UDP-alpha-D-glucose
Step 1 of 1: UDP-glucose 6-dehydrogenase (EC 1.1.1.22). Genes: SAMN04487987_103410 (A0A1I1PE34)
  UDP-alpha-D-glucose + 2 NAD(+) + H2O = UDP-alpha-D-glucuronate + 2 NADH + 3 H(+) [RHEA:23596]
